Histidine metabolism in Candidatus Nitrososphaera gargensis Ga9 2
Subsystem of AGORA2 Candidatus Nitrososphaera gargensis Ga9 2, a genome-scale metabolic model of Candidatus Nitrososphaera gargensis Ga9 2, version 2.01. It holds 11 reactions and 9 genes.

1. ATP phosphoribosyltransferase, EC 2.4.2.17
   ATP + 5-Phospho-alpha-D-ribose 1-diphosphate => Diphosphate + 1-(5-Phosphoribosyl)-ATP  (cytosol)
   Genes: g.238840.CDS.3291

2. phosphoribosyl-ATP pyrophosphatase, EC 3.6.1.31
   H2O + 1-(5-Phosphoribosyl)-ATP => H+ + Diphosphate + 1-(5-Phosphoribosyl)-AMP  (cytosol)
   Genes: unknown gene and g.238840.CDS.3028

3. phosphoribosyl-AMP cyclohydrolase, EC 3.5.4.19
   H2O + 1-(5-Phosphoribosyl)-AMP => 1-(5-Phosphoribosyl)-5-[(5-phosphoribosylamino)methylideneamino]imidazole-4-carboxamide  (cytosol)
   Genes: unknown gene and g.238840.CDS.3028

4. 1-(5-phosphoribosyl)-5-[(5-phosphoribosylamino)methylideneamino)imidazole-4-carboxamide isomerase, EC 5.3.1.16
   1-(5-Phosphoribosyl)-5-[(5-phosphoribosylamino)methylideneamino]imidazole-4-carboxamide <=> 5-[(5-phospho-1-deoxyribulos-1-ylamino)methylideneamino]-1-(5-phosphoribosyl)imidazole-4-carboxamide  (cytosol)
   Genes: g.238840.CDS.3443

5. Imidazole-glycerol-3-phosphate synthase, EC 2.4.2.-
   L-glutamine + 5-[(5-phospho-1-deoxyribulos-1-ylamino)methylideneamino]-1-(5-phosphoribosyl)imidazole-4-carboxamide => 5-Amino-1-(5-Phospho-D-ribosyl)imidazole-4-carboxamide + D-erythro-1-(Imidazol-4-yl)glycerol 3-phosphate + L-glutamate + H+  (cytosol)
   Genes: g.238840.CDS.3086 and g.238840.CDS.3229

6. imidazoleglycerol-phosphate dehydratase, EC 4.2.1.19
   D-erythro-1-(Imidazol-4-yl)glycerol 3-phosphate => H2O + 3-(Imidazol-4-yl)-2-oxopropyl phosphate  (cytosol)
   Genes: g.238840.CDS.3001

7. Histidinol-phosphate aminotransferase (EC 2.6.1.9)
   2-Oxoglutarate + L-Histidinol phosphate <=> L-glutamate + 3-(Imidazol-4-yl)-2-oxopropyl phosphate  (cytosol)
   Genes: g.238840.CDS.3121 and unknown gene

8. histidinol dehydrogenase, EC 1.1.1.23
   H2O + L-Histidinol + 2 NAD+ => 3 H+ + L-histidine + 2 NADH  (cytosol)
   Genes: g.238840.CDS.3530

9. L-histidinol:NAD+ oxidoreductase
   L-Histidinol + NAD+ <=> H+ + L-Histidinal + NADH  (cytosol)
   Genes: g.238840.CDS.3530 or g.238840.CDS.3530

10. L-histidinal:NAD+ oxidoreductase
   H2O + L-Histidinal + NAD+ => 2 H+ + L-histidine + NADH  (cytosol)
   Genes: g.238840.CDS.3530 or g.238840.CDS.3530

11. iad[c] amidohydrolase, EC 3.5.1.4
   H2O + Indole-3-acetamide => indole-3-acetate + Ammonium  (cytosol)
   Genes: g.238840.CDS.72